Dopamine biosynthesis in Melanocharis versteri

Class: Catecholamine biosynthesis. Proteins placed by automatic annotation (unreviewed entries).

Other members. Genes: Th_0 (MELVER_R11141, A0A7K7ZC38)
